Organism: Bombyx mandarina. Proteins placed by automatic annotation (unreviewed entries).

Other members. Genes: LOC114250490 (A0A6J2KJ02), LOC114252960 (A0A6J2KRB4)

Pathway: protein sumoylation (protein modification) in Bombyx mandarina.
